A KEGG organism pathway
Organism: Acropora muricata (staghorn coral) (Eukaryotes > Animals > other Eumetazoa > Cnidarians)
The steps and any description are KEGG's general ones. This genome's genes are matched to them by orthology.
Only part of this genome's gene assignments is listed here.

Interactions and regulation (reference wiring, genes placed by orthology)
Key: -> activation, -| inhibition, => induced expression, =| repressed expression, --- binding, -+- dissociation, ..> indirect effect, -/- lost interaction, ... state change.
ADP -> 136897622 [STK11]
136897622 [STK11] -> 136892873 [PRKAG] (phosphorylation)
AMP -> 136897622 [STK11]
136925343 [PIK3CA_B_D]/136898687 [PIK3R1_2_3] -> Phosphatidylinositol-3,4,5-trisphosphate
Phosphatidylinositol-3,4,5-trisphosphate -> 136919678 [PDPK1]
136928518 [PTEN] -| Phosphatidylinositol-3,4,5-trisphosphate (dephosphorylation)
136895630 [SOS] -> 136913365 [KRAS]

Genes
136925343: phosphatidylinositol-4,5-bisphosphate 3-kinase catalytic subunit alpha/beta/delta [K00922; EC 2.7.1.153]
136908741: glucose-6-phosphatase [K01084; EC 3.1.3.9]
136928518: phosphatidylinositol-3,4,5-trisphosphate 3-phosphatase and dual-specificity protein phosphatase PTEN [K01110; EC 3.1.3.16, 3.1.3.48, 3.1.3.67]
136893040: cyclin-dependent kinase 2 [K02206; EC 2.7.11.22]
136898687: phosphoinositide-3-kinase regulatory subunit alpha/beta/delta [K02649]
136895630: son of sevenless [K03099]
136910869: mitogen-activated protein kinase 1/3 [K04371; EC 2.7.11.24]
136922790: mitogen-activated protein kinase 8/9/10 (c-Jun N-terminal kinase) [K04440; EC 2.7.11.24]
136896057: p38 MAP kinase [K04441; EC 2.7.11.24]
136919678: 3-phosphoinositide dependent protein kinase-1 [K06276; EC 2.7.11.1]
136892873: 5'-AMP-activated protein kinase, regulatory gamma subunit [K07200]
136897622: serine/threonine-protein kinase 11 [K07298; EC 2.7.11.1]
136913365: GTPase KRas [K07827]
136925103: gamma-aminobutyric acid receptor-associated protein [K08341]
136914947: BCL2/adenovirus E1B 19 kDa protein-interacting protein 3 [K15464]
136919444: G2/mitotic-specific cyclin-B2 [K21770]
136915392: mothers against decapentaplegic homolog 3 [K23605]

Name of this pathway: FoxO signaling pathway - Acropora muricata (staghorn coral)
KEGG pathway amua04068
Class: Environmental Information Processing > Signal transduction
